Slc22a2
Organism: Mus musculus (translated from human by orthology)
Evidence: text mining, prediction, high-throughput screens or automatic expansion of pathway diagrams; not curated as such by hand
Identifier: O70577
Protein name: Solute carrier family 22 member 2

Text-mined or predicted regulation:
Pax5 (Paired box protein Pax-5) induces transcription of Slc22a2 [ExTRI; PMID 2107075]
Transcription factors without a cited paper, each regulates transcription of Slc22a2: Brf2, Hnf1b, Snapc4 [ReMap, DoRothEA confidence D]; Cebpa, Ctcf, Egr1, Esr1, Foxa1, Hnf4a, Prdm14, Stat1, Tp53 [PAZAR, DoRothEA confidence D]